Organism: Homo sapiens
Evidence: text mining, prediction, high-throughput screens or automatic expansion of pathway diagrams; not curated as such by hand

Text-mined or predicted regulation:
1. PLK1 (Serine/threonine-protein kinase PLK1) acts on [this gene product] [Sparser; PMID 29059161]
2. FOS (Protein c-Fos) regulates transcription of [this gene product] [ENCODE-proximal, PAZAR, DoRothEA confidence D; PMID 20139302]
3. HES1 (Transcription factor HES-1) induces transcription of [this gene product] [ExTRI; PMID 12682059]
4. HIF1A (Hypoxia-inducible factor 1-alpha) regulates transcription of [this gene product] [PAZAR, DoRothEA confidence D; PMID 21447827]
5. HNF4A (Hepatocyte nuclear factor 4-alpha) induces transcription of [this gene product] [ExTRI, HOCOMOCO, JASPAR, PAZAR, DoRothEA confidence C; PMID 16865239]
6. KLF8 (Krueppel-like factor 8) induces transcription of [this gene product] [ExTRI; PMID 23977446]
7. Transcription factors without a cited paper, each regulates transcription of [this gene product]: ATF2, FOXP1, MEF2A, RBPJ [ARACNe-GTEx, ReMap, DoRothEA confidence C]; BATF, BCL11A, BMAL1, CEBPZ, CREM, ELF3, GTF2B, HNF1B, HOXA9, IRF1, JUNB, KLF4, KLF6, LYL1, NANOG, RUNX3, SOX11, SPI1, TBX21, TERF2, ZNF384 [ReMap, DoRothEA confidence D]; CEBPA, FOXA1 [PAZAR, ReMap, DoRothEA confidence B]; CEBPD [HOCOMOCO, ReMap, DoRothEA confidence C]; CTCF, E2F1, EGR1, ESR1, ETS1, GATA2, PRDM14, TFAP2C [PAZAR, DoRothEA confidence D]; HOXB13, TCF7 [JASPAR, ReMap, DoRothEA confidence C]; IRF3 [ENCODE-proximal, ReMap, DoRothEA confidence D]; NFYA, NFYB, PBX3, SP1 [ENCODE-proximal]
8. Phosphorylation at Ser276 by PLK1 [Sparser; PMID 29059161]
9. Phosphorylation at Ser288 by CDK5 [REACH, RLIMS-P; PMID 25403733]

Target: NUMB
Identifier: P49757
Protein name: Protein numb homolog